UDP-N-acetyl-alpha-D-glucosamine biosynthesis in Kiloniella spongiae

Class: Nucleotide-sugar biosynthesis. Proteins placed by automatic annotation (unreviewed entries).

Sub-pathway: UDP-N-acetyl-alpha-D-glucosamine from N-acetyl-alpha-D-glucosamine 1-phosphate
Step 1 of 1: UDP-N-acetylglucosamine diphosphorylase (EC 2.7.7.23); glucosamine-1-phosphate N-acetyltransferase (EC 2.3.1.157). Genes: glmU (WH96_18210, A0A0H2MA73)
  N-acetyl-alpha-D-glucosamine 1-phosphate + UTP + H(+) = UDP-N-acetyl-alpha-D-glucosamine + diphosphate [RHEA:13509]
  alpha-D-glucosamine 1-phosphate + acetyl-CoA = N-acetyl-alpha-D-glucosamine 1-phosphate + CoA + H(+) [RHEA:13725]
